Organism: Rissa tridactyla. Proteins placed by automatic annotation (unreviewed entries).

Member: ribonucleoside-diphosphate reductase (EC 1.17.4.1). Genes: Rrm1_1 (RISTRI_R04056, A0A7L3TC36)
  a 2'-deoxyribonucleoside 5'-diphosphate + [thioredoxin]-disulfide + H2O = a ribonucleoside 5'-diphosphate + [thioredoxin]-dithiol [RHEA:23252]

Pathway: DNA replication (genetic information processing) in Rissa tridactyla.
